Alanine and Aspartate Metabolism in Cellulomonas cellasea DSM 20118
Subsystem of EMBL GEMs Cellulomonas cellasea DSM 20118, a genome-scale metabolic model of Cellulomonas cellasea DSM 20118. It holds 3 reactions and 6 genes.
The model file names no subsystems; reactions are grouped by the subsystem or pathway that their identifiers have in BiGG, VMH, KEGG or MetaCyc, so a group may be only a fragment of its pathway.

- 2-Oxoglutarate + L-Alanine ⇌ L-Glutamate + Pyruvate in the cytosol. L-alanine transaminase (EC 2.6.1.2), encoded by WP_034633973.1.
- 2-Oxoglutarate + L-Aspartate ⇌ L-Glutamate + Oxaloacetate in the cytosol. Aspartate transaminase (EC 2.6.1.1), encoded by WP_034624703.1 or WP_034625322.1 or WP_034633118.1 or WP_052104483.1.
- L-Aspartate + ATP + L-Glutamine + H2O → AMP + L-Asparagine + L-Glutamate + H+ + Diphosphate in the cytosol. Asparagine synthase (glutamine-hydrolysing) (EC 6.3.5.4), encoded by WP_084142620.1.